# Multi-process regulation > SnRK1-kinase regulatory system > SnRK1 protein kinase complex > catalytic subunit alpha

Organism: Oryza alta
Source: MapMan bin assignment (PLAZA 5.0)

Genes assigned to this bin (5):
- GWHGAZTO090077
- GWHGAZTO084786
- GWHGAZTO035857
- GWHGAZTO023486
- GWHGAZTO001911

Identifier: 27.3.1.1
Parent bin: Multi-process regulation > SnRK1-kinase regulatory system > SnRK1 protein kinase complex
